Gut microbiome atlas model msp_0094: Lipopolysaccharide biosynthesis
Organism: unclassified Roseburia (metagenomic species pangenome msp_0094)
9 reactions.
The model file names no subsystems; reactions are grouped by the subsystem or pathway that their identifiers have in BiGG, VMH, KEGG or MetaCyc, so a group may be only a fragment of its pathway.

1. 2-Dehydro-3-deoxy-D-octonate-8-phosphate, EC 2.5.1.55, 4.1.2.16
   H2O + Phosphoenolpyruvate + D-Arabinose5-phosphate → Phosphate + H+ + 3-Deoxy-D-manno-octulosonate8-phosphate  (cytosol)

2. CTP:3-deoxy-D-manno-octulosonate cytidylyltransferase, EC 2.7.7.38
   CTP + KDO → PPi + CMP-KDO  (cytosol)

3. sedoheptulose 7-phosphate isomerase, EC 5.-.-.-
   Sedoheptulose7-phosphate ⇌ D-Glycero-D-manno-heptose7-phosphate  (cytosol)

4. D-glycero-D-manno-heptose 7-phosphate kinase, EC 2.7.-.-, 2.7.1.-
   ATP + D-Glycero-D-manno-heptose7-phosphate → ADP + D-Glycero-D-manno-heptose1-7-bisphosphate  (cytosol)

5. D-glycero-D-manno-heptose 1,7-bisphosphate phosphatase, EC 3.1.-.-
   H2O + D-Glycero-D-manno-heptose1-7-bisphosphate → Phosphate + H+ + D-Glycero-D-manno-heptose1-phosphate  (cytosol)

6. D-glycero-D-manno-hepose 1-phosphate adenyltransferase, EC 2.7.-.-, 2.7.7.-
   ATP + D-Glycero-D-manno-heptose1-phosphate ⇌ PPi + ADP-D-glycero-D-manno-heptose  (cytosol)

7. ADP-D-glycero-D-manno-heptose 6-epimerase, EC 5.1.3.20
   ADP-D-glycero-D-manno-heptose ⇌ ADP-L-glycero-D-manno-heptose  (cytosol)

8. UDP-3-O-(3-hydroxymyristoyl)glucosamine acyltransferase, EC 2.3.1.-
   UDP-3-O-(beta-hydroxymyristoyl)-D-glucosamine + HMA → H+ + UDP-2,3-bis(3-hydroxytetradecanoyl)glucosamine + ACP  (cytosol)

9. Endotoxin Synthesis (lauroyl transferase), EC 2.3.1.-
   kdo2-lipid iva + Dodecanoyl-ACP → Lauroyl-KDO2-lipid IV(A) + ACP  (cytosol)